Thiamine diphosphate biosynthesis in Streptomyces sioyaensis

Class: Cofactor biosynthesis. Proteins placed by automatic annotation (unreviewed entries).

Sub-pathway: 4-amino-2-methyl-5-diphosphomethylpyrimidine from 5-amino-1-(5-phospho-D-ribosyl)imidazole
Step 2 of 3: hydroxymethylpyrimidine kinase (EC 2.7.1.49); phosphooxymethylpyrimidine kinase (EC 2.7.4.7). Genes: thiD (EST54_22690, A0A4Q1R0H9)
  4-amino-5-hydroxymethyl-2-methylpyrimidine + ATP = 4-amino-2-methyl-5-(phosphooxymethyl)pyrimidine + ADP + H(+) [RHEA:23096]
  4-amino-2-methyl-5-(phosphooxymethyl)pyrimidine + ATP = 4-amino-2-methyl-5-(diphosphooxymethyl)pyrimidine + ADP [RHEA:19893]

Sub-pathway: thiamine phosphate from 4-amino-2-methyl-5-diphosphomethylpyrimidine and 4-methyl-5-(2-phosphoethyl)-thiazole
Step 1 of 1: thiamine phosphate synthase (EC 2.5.1.3). Genes: thiE (EST54_30620, A0A4Q1QT48)
  2-(2-carboxy-4-methylthiazol-5-yl)ethyl phosphate + 4-amino-2-methyl-5-(diphosphooxymethyl)pyrimidine + 2 H(+) = thiamine phosphate + CO2 + diphosphate [RHEA:47848]
  2-[(2R,5Z)-2-carboxy-4-methylthiazol-5(2H)-ylidene]ethyl phosphate + 4-amino-2-methyl-5-(diphosphooxymethyl)pyrimidine + 2 H(+) = thiamine phosphate + CO2 + diphosphate [RHEA:47844]
  4-methyl-5-(2-phosphooxyethyl)-thiazole + 4-amino-2-methyl-5-(diphosphooxymethyl)pyrimidine + H(+) = thiamine phosphate + diphosphate [RHEA:22328]

Sub-pathway: thiamine diphosphate from thiamine phosphate
Step 1 of 1: thiamine-phosphate kinase (EC 2.7.4.16). Genes: thiL (EST54_22685, A0A4Q1QYL9)
  thiamine phosphate + ATP = thiamine diphosphate + ADP [RHEA:15913]

Not placed at a step:
Member: glycine oxidase (EC 1.4.3.19). Genes: thiO (EST54_30605, A0A4Q1QKP9)
  glycine + O2 + H2O = glyoxylate + H2O2 + NH4(+) [RHEA:11532]
Member: phosphomethylpyrimidine synthase (EC 4.1.99.17). Genes: thiC (EST54_06105, A0A4V1NQS2)
  5-amino-1-(5-phospho-beta-D-ribosyl)imidazole + S-adenosyl-L-methionine = 4-amino-2-methyl-5-(phosphooxymethyl)pyrimidine + CO + 5'-deoxyadenosine + formate + L-methionine + 3 H(+) [RHEA:24840]
Member: thiazole synthase (EC 2.8.1.10). Genes: EST54_22370 (A0A4Q1QNB3), thiG (EST54_30595, A0A4Q1QRE8)
  [ThiS sulfur-carrier protein]-C-terminal-Gly-aminoethanethioate + 2-iminoacetate + 1-deoxy-D-xylulose 5-phosphate = [ThiS sulfur-carrier protein]-C-terminal Gly-Gly + 2-[(2R,5Z)-2-carboxy-4-methylthiazol-5(2H)-ylidene]ethyl phosphate + 2 H2O + H(+) [RHEA:26297]
